L-valine degradation in Phytophthora kernoviae

Class: Amino-acid degradation. Proteins placed by automatic annotation (unreviewed entries).

Member: 3-hydroxyisobutyrate dehydrogenase (EC 1.1.1.31). Genes: BBO99_00003010 (A0A3R7FY35)
  3-hydroxy-2-methylpropanoate + NAD(+) = 2-methyl-3-oxopropanoate + NADH + H(+) [RHEA:17681]
